Lipid metabolism > glycerolipid metabolism > glycerolipid degradation > phospholipase activities > phospholipase A1 activities > phospholipase A1 (PA-PLA1)
Cucumis sativus, MapMan bin assignment (MapMan store resource 536)

Identifier: 5.2.10.2.1.2
Parent bin: Lipid metabolism > glycerolipid metabolism > glycerolipid degradation > phospholipase activities > phospholipase A1 activities

Genes assigned to this bin (1):
- csav3_2g033160
